Organism: Microbacterium oryzae. Proteins placed by automatic annotation (unreviewed entries).

Sub-pathway: GMP from XMP (L-Gln route)
Step 1 of 1: GMP synthase (glutamine-hydrolyzing) (EC 6.3.5.2). Genes: guaA (D7D94_07080, A0A6I6E714)
  XMP + L-glutamine + ATP + H2O = GMP + L-glutamate + AMP + diphosphate + 2 H(+) [RHEA:11680]

Pathway: GMP biosynthesis (purine metabolism) in Microbacterium oryzae.
